# Cell cycle organisation > mitosis and meiosis > sister chromatid separation > spindle assembly checkpoint machinery > checkpoint protein (MAD1)

Organism: Phyllostachys edulis
Source: MapMan bin assignment (PLAZA 5.0)

Genes assigned to this bin (2):
- PH02Gene15056
- PH02Gene07847

Identifier: 13.3.4.5.3
Parent bin: Cell cycle organisation > mitosis and meiosis > sister chromatid separation > spindle assembly checkpoint machinery
